Galactose metabolism in Neisseria brasiliensis

Class: Carbohydrate metabolism. Proteins placed by automatic annotation (unreviewed entries).

Member: UDP-glucose 4-epimerase (EC 5.1.3.2). Genes: galE (GJU80_07310, A0A7X2H084)
  UDP-alpha-D-glucose = UDP-alpha-D-galactose [RHEA:22168]
